Organism: Humulus lupulus

Inferred computationally, by protein orthology, from the curated rice pathway; names of forms and residue numbers follow that pathway's proteins.

Steps (the source gives no order; links and order are inferred where one step's product is used by another):

Step 1: IAA efflux into nucleus
Inputs: PIN/IAA [cytosol]
Outputs: IAA [nucleoplasm]
Where:
  PIN/IAA = complex of HUMLU_hap_010634F_001.g1.t2, IAA
  IAA = indole-3-acetic acid
Followed by: step 2

Step 2: TIRI-IAA-AUX/IAA interaction (Auxin binds TIR1 and Aux/IAA)
Inputs: IAA + AUX/IAA protein + Homologues of TIR1
Outputs: TIR1-IAA-AUX/IAA complex
Compartment: nucleoplasm
Where:
  AUX/IAA protein = any of HUMLU_hap_000579F_014.g2.t1, HUMLU_hap_001924F_002.g4.t3, Homologues of OsIAA11, HUMLU_hap_000245F_012.g1.t1
  Homologues of OsIAA11 = any of HUMLU_hap_003214F_001.g4.t1, HUMLU_hap_000012F_035.g1.t1, HUMLU_hap_001749F_009.g1.t1
  Homologues of TIR1 = any of HUMLU_hap_001354F_004.g5.t1, HUMLU_hap_002225F_004.g1.t1, HUMLU_hap_007275F.g7.t1, HUMLU_hap_003735F.g11.t1
  TIR1-IAA-AUX/IAA complex = complex of AUX/IAA protein, Homologues of TIR1, IAA
Followed by: step 3

Step 3: Ubiquitination and degradation of AUX/IAA
Inputs: TIR1-IAA-AUX/IAA complex
Compartment: nucleoplasm

Step 4: ARF inactivation by AUX/IAA
Inputs: ARF + AUX/IAA protein
Outputs: AUX/IAA-ARF complex
Compartment: nucleoplasm
Where:
  ARF = any of HUMLU_hap_000631F_009.g1.t1, Homologues of ARF (LOC_Os06g46410), HUMLU_hap_001036F_003.g3.t2, HUMLU_hap_007344F.g6.t2, Homologues of auxin response factor 7 (LOC_OS02G35140)
  Homologues of ARF (LOC_Os06g46410) = any of HUMLU_hap_000099F_013.g2.t1, HUMLU_hap_001036F_004.g2.t1, HUMLU_hap_000099F_009.g8.t2
  Homologues of auxin response factor 7 (LOC_OS02G35140) = any of HUMLU_hap_000098F_026.g1.t1, HUMLU_hap_000098F_011.g5.t7
  AUX/IAA-ARF complex = complex of ARF, AUX/IAA protein

Step 5: ROP activation
Inputs: ROP-GDP (LOC_Os02g02840-GDP)
Outputs: ROP-GTP (LOC_Os02g02840-GTP)
Compartment: cytosol
Where:
  ROP-GDP (LOC_Os02g02840-GDP) = complex of HUMLU_hap_000005F_059.g1.t1, GDP
  ROP-GTP (LOC_Os02g02840-GTP) = complex of HUMLU_hap_000005F_059.g1.t1, GTP

Step 6: Clathrin-mediated endocytosis of PIN protein
Inputs: HUMLU_hap_010634F_001.g1.t2 [plasma membrane]
Outputs: HUMLU_hap_010634F_001.g1.t2 [endosome]

Genes (20): HUMLU_hap_000005F_059.g1.t1, HUMLU_hap_000012F_035.g1.t1, HUMLU_hap_000098F_011.g5.t7, HUMLU_hap_000098F_026.g1.t1, HUMLU_hap_000099F_009.g8.t2, HUMLU_hap_000099F_013.g2.t1, HUMLU_hap_000245F_012.g1.t1, HUMLU_hap_000579F_014.g2.t1, HUMLU_hap_000631F_009.g1.t1, HUMLU_hap_001036F_003.g3.t2, HUMLU_hap_001036F_004.g2.t1, HUMLU_hap_001354F_004.g5.t1, HUMLU_hap_001749F_009.g1.t1, HUMLU_hap_001924F_002.g4.t3, HUMLU_hap_002225F_004.g1.t1, HUMLU_hap_003214F_001.g4.t1, HUMLU_hap_003735F.g11.t1, HUMLU_hap_007275F.g7.t1, HUMLU_hap_007344F.g6.t2, HUMLU_hap_010634F_001.g1.t2

Pathway: Auxin signalling
Plant Reactome R-HLH-5608118; GO: auxin-activated signaling pathway (GO:0009734)

Part of: Hormone signaling, transport, and metabolism; Regulation of seed size